AMP biosynthesis via salvage pathway in Centipeda flueggei ATCC 43531

Class: Purine metabolism. Proteins placed by automatic annotation (unreviewed entries).

Sub-pathway: AMP from ADP
Step 1 of 1: adenylate kinase (EC 2.7.4.3). Genes: adk (HMPREF0908_2034, C4V6D4)
  AMP + ATP = 2 ADP [RHEA:12973]
